Organism: Fusobacterium necrogenes. Proteins placed by automatic annotation (unreviewed entries).

Member: galactokinase (EC 2.7.1.6). Genes: galK (NCTC10723_01316, A0A377GY55)
  alpha-D-galactose + ATP = alpha-D-galactose 1-phosphate + ADP + H(+) [RHEA:13553]
Member: UDP-glucose--hexose-1-phosphate uridylyltransferase (EC 2.7.7.12). Genes: galT (NCTC10723_01315, A0A377GY48)
  alpha-D-galactose 1-phosphate + UDP-alpha-D-glucose = alpha-D-glucose 1-phosphate + UDP-alpha-D-galactose [RHEA:13989]
Member: UDP-glucose 4-epimerase (EC 5.1.3.2). Genes: galE_1 (NCTC10723_01314, A0A377GZ43), galE_2 (NCTC10723_01333, A0A377GZA5)
  UDP-alpha-D-glucose = UDP-alpha-D-galactose [RHEA:22168]

Pathway: galactose metabolism (carbohydrate metabolism) in Fusobacterium necrogenes.
